Motor proteins - Silurus meridionalis (southern catfish)
KEGG pathway smeo04814
Organism: Silurus meridionalis (southern catfish) (Eukaryotes > Animals > Fishes > Siluriformes)
Derived from the reference map by orthology, which does not show that the pathway is active here.
Class: Cellular Processes > Cell motility

Genes
- dctn1a (124381405): dynactin subunit 1a isoform X1 [K04648]
- dctn1b (124397888): dynactin subunit 1 isoform X1 [K04648]
- actb2 (124375693): actin, cytoplasmic 2 [K05692]
- actb1 (124377796): actin, cytoplasmic 1 [K05692]
- myl1 (124379001): myosin light chain 1, skeletal muscle isoform [K05738]
- tnnc1a (124399266): troponin C type 1a (slow) [K05865]
- 124402355: troponin C, slow skeletal and cardiac muscles [K05865]
- 124375774: tubulin alpha chain-like [K07374]
- tuba8l2 (124378609): tubulin, alpha 8 like 2 [K07374]
- tuba8l3 (124380819): tubulin, alpha 8 like 3 [K07374]
- tuba1c (124398902): tubulin alpha-1C chain [K07374]
- 124399296: tubulin alpha-1A chain-like [K07374]
- 124399297: tubulin alpha-1A chain-like [K07374]
- 124399298: tubulin alpha-1A chain-like [K07374]
- 124399299: tubulin alpha-1A chain-like isoform X1 [K07374]
- tuba5 (124400098): tubulin alpha 5 isoform X1 [K07374]
- 124402281: tubulin alpha-1A chain isoform X1 [K07374]
- tubb4bl (124376155): tubulin beta-4B chain [K07375]
- 124378378: tubulin beta-4B chain-like [K07375]
- tubb4ba (124378912): beta-tubulin family protein [K07375]
- tubb5 (124384176): tubulin beta-5 chain [K07375]
- tubb6 (124384963): tubulin, beta 6 class V [K07375]
- 124386609: tubulin beta-4B chain-like isoform X1 [K07375]
- 124386611: tubulin beta chain-like [K07375]
- 124386612: tubulin beta-4B chain-like [K07375]
- 124389899: tubulin beta chain-like [K07375]
- 124390155: tubulin beta-4B chain-like [K07375]
- tubb1 (124391024): tubulin beta-1 chain [K07375]
- 124396032: tubulin beta-3 chain [K07375]
- tubb2b (124400074): tubulin beta-2b chain [K07375]
- myo3b (124383140): LOW QUALITY PROTEIN: myosin-IIIb [K08834; EC 2.7.11.1]
- myo3a (124385312): myosin-IIIa [K08834; EC 2.7.11.1]
- tpm3 (124381861): tropomyosin alpha-3 chain isoform X1 [K09290]
- 124402887: tropomyosin alpha-4 chain-like isoform X1 [K09290]
- 124381959: LOW QUALITY PROTEIN: myosin-9-like [K10352]
- 124386342: LOW QUALITY PROTEIN: myosin-9-like [K10352]
- myh10 (124386605): myosin-10 [K10352]
- myh11a (124393350): myosin-11a isoform X1 [K10352]
- myo1ca (124379220): unconventional myosin-Ic isoform X1 [K10356]
- myo1ea (124379897): unconventional myosin-Ie isoform X1 [K10356]
- myo1ha (124380421): unconventional myosin-Ih isoform X1 [K10356]
- myo1g (124382238): unconventional myosin-Ig [K10356]
- myo1b (124382635): unconventional myosin-Ib isoform X1 [K10356]
- myo1eb (124385067): myosin IEb [K10356]
- myo1d (124388772): unconventional myosin-Id [K10356]
- myo1cb (124394488): myosin Ic, paralog b isoform X1 [K10356]
- myo1f (124400137): unconventional myosin-If [K10356]
- si:dkey-110c1.10 (124390763): unconventional myosin-Vb isoform X1 [K10357]
- 124392601: LOW QUALITY PROTEIN: unconventional myosin-Vc-like [K10357]
- myo5ab (124392762): LOW QUALITY PROTEIN: unconventional myosin-Va [K10357]
- myo5aa (124395580): LOW QUALITY PROTEIN: unconventional myosin-Va [K10357]
- myo5b (124397629): unconventional myosin-Vb isoform X1 [K10357]
- myo6b (124389922): myosin VIb [K10358]
- myo6a (124400826): myosin VIa isoform X1 [K10358]
- myo7aa (124395961): LOW QUALITY PROTEIN: myosin VIIAa [K10359]
- myo7ab (124397628): unconventional myosin-VIIa isoform X1 [K10359]
- myo9b (124388054): LOW QUALITY PROTEIN: unconventional myosin-IXb [K10360]
- myo9aa (124390968): LOW QUALITY PROTEIN: unconventional myosin-IXAa [K10360]
- myo9bl (124391671): unconventional myosin-IXb isoform X1 [K10360]
- myo15aa (124376473): unconventional myosin-XV isoform X1 [K10361]
- myo15ab (124377907): unconventional myosin-XV [K10361]
- myo15b (124389297): LOW QUALITY PROTEIN: unconventional myosin-XVB [K10361]
- 124393548: unconventional myosin-XVIIIb-like isoform X1 [K10362]
- myo18aa (124393720): unconventional myosin-XVIIIa isoform X1 [K10362]
- myo18ab (124395042): unconventional myosin-XVIIIa isoform X1 [K10362]
- capza1a (124390570): F-actin-capping protein subunit alpha-1a [K10364]
- capza1b (124399642): F-actin-capping protein subunit alpha-1b [K10364]
- capzb (124402023): F-actin-capping protein subunit beta isoform X1 [K10365]
- tnni4b.3 (124385559): troponin I4b, tandem duplicate 3 [K10371]
- 124386151: troponin I, slow skeletal muscle-like [K10371]
- tnni1b (124389295): troponin I type 1b (skeletal, slow) [K10371]
- tnni1c (124395764): troponin I, skeletal, slow c isoform X1 [K10371]
- tnni4a (124400762): troponin I4a [K10371]
- tnni1d (124401272): troponin I, skeletal, slow d [K10371]
- tnnt1 (124376817): troponin T, slow skeletal muscle [K10372]
- 124391035: tropomyosin alpha-1 chain-like isoform X1 [K10373]
- tpm1 (124392157): tropomyosin alpha-1 chain isoform X1 [K10373]
- tpm2 (124393317): tropomyosin beta chain isoform X1 [K10373]
- tpm4a (124391187): tropomyosin 4a isoform X1 [K10375]
- tpm4b (124402980): tropomyosin 4b isoform X1 [K10375]
- tubg1 (124396522): tubulin gamma-1 chain [K10389]
- tubd1 (124394654): tubulin delta chain [K10390]
- tube1 (124401005): tubulin epsilon chain isoform X1 [K10391]
- kif1ca (124378832): kinesin-like protein KIF1C isoform X1 [K10392]
- kif1aa (124383205): kinesin-like protein KIF1A isoform X1 [K10392]
- kif1ab (124394234): kinesin-like protein KIF1A [K10392]
- kif2c (124388071): kinesin-like protein KIF2C isoform X1 [K10393]
- 124393643: kinesin-like protein KIF2A isoform X1 [K10393]
- 124393644: kinesin-like protein KIF2A isoform X1 [K10393]
- kif2a (124399688): kinesin-like protein KIF2A isoform X1 [K10393]
- kif3a (124392772): kinesin-like protein KIF3A [K10394]
- kif4 (124398352): kinesin family member 4 [K10395]
- kif5c (124383260): kinesin heavy chain [K10396; EC 5.6.1.3]
- kif5bb (124388791): kinesin-1 heavy chain isoform X1 [K10396; EC 5.6.1.3]
- kif5ab (124390812): kinesin heavy chain [K10396; EC 5.6.1.3]
- 124392602: kinesin heavy chain-like isoform X1 [K10396; EC 5.6.1.3]
- kif5aa (124400305): kinesin family member 5Aa isoform X1 [K10396; EC 5.6.1.3]
- kif9 (124387682): kinesin-like protein KIF9 isoform X1 [K10397]
- kif6 (124390398): kinesin-like protein KIF6 [K10397]
- kif11 (124389982): LOW QUALITY PROTEIN: kinesin-like protein KIF11 [K10398]
- kif15 (124400024): kinesin-like protein KIF15-A [K10400]
- kif18a (124380168): kinesin-like protein KIF18A [K10401]
- zgc:56231 (124387323): kinesin-like protein KIF20A [K10402]
- kif20bb (124389366): kinesin-like protein KIF20B isoform X1 [K10402]
- kif20ba (124390341): kinesin-like protein KIF20B isoform X1 [K10402]
- kif20a (124398052): kinesin-like protein KIF20A [K10402]
- kif22 (124389417): LOW QUALITY PROTEIN: kinesin-like protein KIF22 [K10403]
- kif26aa (124377314): kinesin-like protein KIF26A isoform X1 [K10404]
- kif26bb (124377454): kinesin-like protein KIF26B isoform X1 [K10404]
- kif26ba (124389691): kinesin-like protein KIF26B isoform X1 [K10404]
- kif26ab (124390033): kinesin-like protein KIF26A isoform X1 [K10404]
- kifc1 (124375325): kinesin-like protein KIFC1 [K10405; EC 5.6.1.4]
- si:ch211-257p13.3 (124384971): kinesin-like protein KIFC3 [K10406]
- kifc3 (124395679): kinesin-like protein KIFC3 isoform X1 [K10406]
- klc1a (124377458): kinesin light chain 1 isoform X1 [K10407]
- klc1b (124378094): LOW QUALITY PROTEIN: kinesin light chain 1b [K10407]
- klc2 (124387136): kinesin light chain 2 [K10407]
- 124391240: kinesin light chain 1-like [K10407]
- klc3 (124394531): LOW QUALITY PROTEIN: kinesin light chain 3 [K10407]
- dnah10 (124380801): LOW QUALITY PROTEIN: dynein axonemal heavy chain 10 [K10408]
- dnah6 (124381126): dynein axonemal heavy chain 6 [K10408]
- dnah7 (124381591): LOW QUALITY PROTEIN: dynein axonemal heavy chain 7 [K10408]
- si:dkey-233k19.3 (124384404): LOW QUALITY PROTEIN: dynein axonemal heavy chain 11 [K10408]
- 124384468: LOW QUALITY PROTEIN: dynein axonemal heavy chain 3-like [K10408]
- dnah5l (124384643): dynein axonemal heavy chain 5 [K10408]
- 124384933: dynein axonemal heavy chain 5-like [K10408]
- dnah2 (124387391): LOW QUALITY PROTEIN: dynein axonemal heavy chain 2 [K10408]
- 124388642: dynein axonemal heavy chain 17-like [K10408]
- dnah9 (124388664): LOW QUALITY PROTEIN: dynein heavy chain 9, axonemal [K10408]
- dnah9l (124391312): dynein axonemal heavy chain 11 [K10408]
- dnah1 (124402501): dynein axonemal heavy chain 1 [K10408]
- dnai1.2 (124398248): dynein, axonemal, intermediate chain 1, paralog 2 [K10409]
- 124383924: axonemal dynein light intermediate polypeptide 1-like [K10410]
- 124384953: axonemal dynein light intermediate polypeptide 1-like [K10410]
- dnal1 (124390251): dynein axonemal light chain 1 [K10411]
- dnal4b (124379720): dynein, axonemal, light chain 4b [K10412]
- dnal4a (124396338): dynein, axonemal, light chain 4a [K10412]
- dync1h1 (124390559): cytoplasmic dynein 1 heavy chain 1 isoform X1 [K10413]
- dync2h1 (124394184): LOW QUALITY PROTEIN: cytoplasmic dynein 2 heavy chain 1 [K10414]
- dync1i1a (124376290): cytoplasmic dynein 1 intermediate chain 1 isoform X1 [K10415]
- dync1i2a (124382688): dynein, cytoplasmic 1, intermediate chain 2a isoform X1 [K10415]
- dync1i1 (124385014): cytoplasmic dynein 1 intermediate chain 1 isoform X1 [K10415]
- dync1i2b (124387596): dynein, cytoplasmic 1, intermediate chain 2a isoform X1 [K10415]
- dync1li1 (124376057): cytoplasmic dynein 1 light intermediate chain 1 isoform X1 [K10416]
- dync1li2 (124379919): cytoplasmic dynein 1 light intermediate chain 2 isoform X1 [K10416]
- dync2li1 (124401976): cytoplasmic dynein 2 light intermediate chain 1 [K10417]
- dynll2a (124394751): dynein, light chain, LC8-type 2a [K10418]
- dynll2b (124397668): dynein, light chain, LC8-type 2b [K10418]
- dynll1 (124400057): dynein light chain 1, cytoplasmic [K10418]
- 124392447: dynein light chain roadblock-type 2 [K10419]
- 124392448: dynein light chain roadblock-type 2-like [K10419]
- dynlrb1 (124402579): dynein light chain roadblock-type 1 [K10419]
- dynlt3 (124379916): dynein light chain Tctex-type 3 [K10420]
- dctn2 (124376120): dynactin subunit 2 isoform X1 [K10424]
- dctn3 (124383756): dynactin subunit 3 [K10425]
- dctn4 (124392908): dynactin subunit 4 isoform X1 [K10426]
- dctn5 (124396946): dynactin subunit 5 [K10427]
- dctn6 (124381704): dynactin subunit 6 [K10428]
- dnai2b (124388902): dynein axonemal intermediate chain 2 [K11143]
- cenpe (124378630): centromere-associated protein E isoform X1 [K11498]
- 124392466: troponin I, fast skeletal muscle-like [K12043]
- tnni2a.2 (124392581): troponin I type 2a (skeletal, fast), tandem duplicate 2 [K12043]
- 124392874: troponin I, fast skeletal muscle-like isoform X1 [K12043]
- 124392875: troponin I, fast skeletal muscle-like [K12043]
- tnnt2d (124385719): LOW QUALITY PROTEIN: troponin T2d, cardiac [K12045]
- tnnt2b (124391393): troponin T, cardiac muscle isoforms isoform X1 [K12045]
- tnnt2c (124400764): troponin T2c, cardiac [K12045]
- tnnt2e (124401625): troponin T2e, cardiac [K12045]
- tnnt3b (124379798): troponin T type 3b (skeletal, fast) isoform X1 [K12046]
- tnnt3a (124392779): troponin T type 3a (skeletal, fast) isoform X1 [K12046]
- acta2 (124389446): actin, aortic smooth muscle [K12313]
- actc2 (124377101): actin, alpha, cardiac muscle 2 [K12314]
- actc1a (124377193): actin, alpha cardiac muscle 1a [K12314]
- acta1a (124378397): actin alpha 1, skeletal muscle a [K12314]
- acte1 (124385997): beta-actin-like protein 2 [K12314]
- 124389968: actin, alpha skeletal muscle 2 [K12314]
- 124390080: actin, alpha cardiac muscle 1-like isoform X1 [K12314]
- 124395545: actin, alpha cardiac muscle 1-like [K12314]
- acta1b (124400632): actin alpha 1, skeletal muscle b [K12314]
- myo10l3 (124382618): unconventional myosin-X isoform X1 [K12559]
- myo10l1 (124385527): unconventional myosin-X [K12559]
- myo10 (124402861): unconventional myosin-X [K12559]
- 124379128: myosin light chain 3-like [K12750]
- cmlc1 (124380637): LOW QUALITY PROTEIN: cardiac myosin light chain-1 [K12750]
- myl4 (124382019): myosin light chain 4 [K12750]
- zgc:163073 (124388807): myosin light polypeptide 6 [K12750]
- myl6 (124391894): myosin light polypeptide 6 isoform X1 [K12751]
- 124397949: myosin light chain 5-like isoform X1 [K12753]
- myl7 (124399858): myosin regulatory light chain 2, atrial isoform [K12754]
- myl9b (124384235): myosin regulatory light polypeptide 9b [K12755]
- myl9a (124398802): myosin regulatory light polypeptide 9 [K12755]
- myl10 (124393752): myosin regulatory light chain 10 [K12756]
- 124403086: myosin regulatory light chain 2B, cardiac muscle isoform-like [K12756]
- myl12.1 (124387080): myosin, light chain 12, genome duplicate 1 [K12757]
- 124388044: myosin regulatory light chain 2, smooth muscle minor isoform [K12757]
- mylpfb (124388565): myosin regulatory light chain 2, skeletal muscle [K12758]
- mylpfa (124396838): myosin regulatory light chain 2, skeletal muscle [K12758]
- hook3 (124378824): protein Hook homolog 3 isoform X1 [K16536]
- actr1b (124393774): actin related protein 1B [K16575]
- actr10 (124377433): actin-related protein 10 [K16576]
- bicdl2 (124379445): BICD family-like cargo adapter [K16756]
- bicdl1 (124399564): BICD family-like cargo adapter [K16756]
- si:ch211-235m3.5 (124403211): BICD family-like cargo adapter [K16756]
- kif23 (124396161): kinesin-like protein KIF23 isoform X1 [K17387]
- myo16 (124382861): unconventional myosin-XVI isoform X1 [K17481]
- myh6 (124376779): myosin-6 [K17751]
- 124402768: myosin-7-like [K17751]
- kif13bb (124376589): kinesin-like protein KIF13B [K17914]
- kif13ba (124390587): kinesin-like protein KIF13B isoform X1 [K17914]
- kif13a (124403890): kinesin-like protein KIF13A isoform X1 [K17914]
- kif14 (124391722): kinesin-like protein KIF14 [K17915]
- kif16ba (124378336): kinesin-like protein KIF16B isoform X1 [K17916]
- kif7 (124391329): kinesin-like protein kif7 [K18806]
- kif3b (124399194): kinesin-like protein KIF3B [K20196]
- kif3cb (124389961): kinesin family member 3Cb [K20197]
- 124401744: kinesin-like protein KIF3C isoform X1 [K20197]
- myo7ba (124392981): LOW QUALITY PROTEIN: unconventional myosin-VIIa [K21868]
- myo7bb (124394192): unconventional myosin-VIIb [K21868]
- kif21a (124392457): kinesin-like protein KIF21A isoform X1 [K24185]
- 124401173: kinesin-like protein KIF21A isoform X1 [K24185]
- kif21b (124402130): kinesin-like protein KIF21B isoform X1 [K24185]
- myhb (124383175): LOW QUALITY PROTEIN: myosin heavy chain, fast skeletal muscle [K24220]
- 124402437: LOW QUALITY PROTEIN: myosin heavy chain, fast skeletal muscle-like [K24220]
- 124402438: myosin heavy chain, fast skeletal muscle-like [K24220]
- dnai3 (124398748): dynein axonemal intermediate chain 3 isoform X1 [K24722]
- dnai4 (124388637): dynein axonemal intermediate chain 4 isoform X1 [K24723]
- kifap3a (124377076): kinesin-associated protein 3 [K25388]
- kifap3b (124395013): kinesin-associated protein 3 [K25388]
- dynlt5 (124388087): dynein light chain Tctex-type 5 [K25421]
- 124379332: unconventional myosin-XIX isoform X1 [K25838]
- kif19 (124388353): kinesin-like protein KIF19 isoform X1 [K26157]
